Pathway: Cysteine and methionine metabolism - Streptococcus hillyeri
KEGG pathway shil00270
Organism: Streptococcus hillyeri (Prokaryotes > Bacteria > Bacilli > Streptococcus)
Derived from the reference map by orthology, which does not show that the pathway is active here.
Only part of this genome's gene assignments is listed here.
Class: Metabolism > Amino acid metabolism

Cysteine biosynthesis, serine => cysteine (module M00021, complete in this genome)
(1) L-Serine <=> O-Acetyl-L-serine. L-Serine + Acetyl-CoA <=> O-Acetyl-L-serine + CoA (R00586, EC 2.3.1.30). Catalysed by serine O-acetyltransferase: cysE (AB6M99_01275).
(2) O-Acetyl-L-serine + Hydrogen sulfide => L-Cysteine. O-Acetyl-L-serine + Hydrogen sulfide <=> L-Cysteine + Acetate (R00897, EC 2.5.1.47). Catalysed by cysteine synthase: cysK (AB6M99_08015).

Further reactions
  L-Methionine => S-Adenosyl-L-methionine. Orthophosphate + Diphosphate + S-Adenosyl-L-methionine <=> ATP + L-Methionine + H2O (R00177, EC 2.5.1.6). Catalysed by S-adenosylmethionine synthetase: metK (AB6M99_03575).
  L-Homocysteine => L-Methionine. S-Methyl-L-methionine + L-Homocysteine <=> 2 L-Methionine (R11063, EC 2.1.1.10). Catalysed by homocysteine S-methyltransferase: mmuM (AB6M99_02900).
  O-Phospho-L-serine => L-Cysteine. O-Phospho-L-serine + Hydrogen sulfide <=> L-Cysteine + Orthophosphate (R07274, EC 2.5.1.47). Catalysed by cysteine synthase: cysK.

Modules complete in this genome
  Cysteine biosynthesis, serine => cysteine (M00021)
